Alpha-ribazole biosynthesis in Sphingobium lactosutens DS20

Class: Nucleoside biosynthesis. Proteins placed by automatic annotation (unreviewed entries).

Sub-pathway: alpha-ribazole from 5,6-dimethylbenzimidazole
Step 1 of 2: nicotinate-nucleotide--dimethylbenzimidazole phosphoribosyltransferase (EC 2.4.2.21). Genes: cobT (RLDS_06120, T0HV44)
  5,6-dimethylbenzimidazole + nicotinate beta-D-ribonucleotide = alpha-ribazole 5'-phosphate + nicotinate + H(+) [RHEA:11196]
